# Ubiquinone and other terpenoid-quinone biosynthesis - Parageobacillus sp. KH3-4
KEGG pathway parg00130
Organism: Parageobacillus sp. KH3-4 (Prokaryotes > Bacteria > Bacilli > Parageobacillus)
Derived from the reference map by orthology, which does not show that the pathway is active here.
Class: Metabolism > Metabolism of cofactors and vitamins

Menaquinone biosynthesis, chorismate (+ polyprenyl-PP) => menaquinol (module M00116, complete in this genome)
Step 1: Chorismate <=> Isochorismate (R01717, EC 5.4.4.2). Catalysed by isochorismate synthase: dhbC (PspKH34_01730); menaquinone-specific isochorismate synthase: menF (PspKH34_06250).
Step 2: Isochorismate => 2-Succinyl-5-enolpyruvyl-6-hydroxy-3-cyclohexene-1-carboxylate. Isochorismate + 2-Oxoglutarate <=> 2-Succinyl-5-enolpyruvyl-6-hydroxy-3-cyclohexene-1-carboxylate + CO2 (R08165, EC 2.2.1.9). Catalysed by 2-succinyl-5-enolpyruvyl-6-hydroxy-3-cyclohexene-1-carboxylate synthase: menD (PspKH34_06260).
Step 3: 2-Succinyl-5-enolpyruvyl-6-hydroxy-3-cyclohexene-1-carboxylate => (1R,6R)-6-Hydroxy-2-succinylcyclohexa-2,4-diene-1-carboxylate. 2-Succinyl-5-enolpyruvyl-6-hydroxy-3-cyclohexene-1-carboxylate <=> (1R,6R)-6-Hydroxy-2-succinylcyclohexa-2,4-diene-1-carboxylate + Pyruvate (R08166, EC 4.2.99.20). Catalysed by 2-succinyl-6-hydroxy-2,4-cyclohexadiene-1-carboxylate synthase: menH (PspKH34_06270).
Step 4: (1R,6R)-6-Hydroxy-2-succinylcyclohexa-2,4-diene-1-carboxylate => 2-Succinylbenzoate. 2-Succinylbenzoate + H2O <=> (1R,6R)-6-Hydroxy-2-succinylcyclohexa-2,4-diene-1-carboxylate (R04031, EC 4.2.1.113). Catalysed by o-succinylbenzoate synthase: menC (PspKH34_28680).
Step 5: 2-Succinylbenzoate => 2-Succinylbenzoyl-CoA. ATP + 2-Succinylbenzoate + CoA <=> AMP + Diphosphate + 2-Succinylbenzoyl-CoA (R04030, EC 6.2.1.26). Catalysed by o-succinylbenzoate---CoA ligase: menE (PspKH34_06290).
Step 6: 2-Succinylbenzoyl-CoA <=> 1,4-Dihydroxy-2-naphthoyl-CoA. 2-Succinylbenzoyl-CoA <=> 1,4-Dihydroxy-2-naphthoyl-CoA + H2O (R07263, EC 4.1.3.36). Catalysed by naphthoate synthase: menB (PspKH34_06280).
Step 7: 1,4-Dihydroxy-2-naphthoyl-CoA => 1,4-Dihydroxy-2-naphthoate. 1,4-Dihydroxy-2-naphthoyl-CoA + H2O <=> 1,4-Dihydroxy-2-naphthoate + CoA (R07262, EC 3.1.2.28). Catalysed by 1,4-dihydroxy-2-naphthoyl-CoA hydrolase: PspKH34_16120.
Step 8: 1,4-Dihydroxy-2-naphthoate + all-trans-Polyprenyl diphosphate => Demethylmenaquinol. all-trans-Polyprenyl diphosphate + 1,4-Dihydroxy-2-naphthoate <=> Demethylmenaquinol + Diphosphate + CO2 (R10757, EC 2.5.1.74). Catalysed by 1,4-dihydroxy-2-naphthoate polyprenyltransferase: menA (PspKH34_06240).
Step 9: Demethylmenaquinol => Menaquinol. Demethylmenaquinol + S-Adenosyl-L-methionine <=> Menaquinol + S-Adenosyl-L-homocysteine (R09736, EC 2.1.1.163). Catalysed by demethylmenaquinone methyltransferase / 2-methoxy-6-polyprenyl-1,4-benzoquinol methylase: menG (PspKH34_13000).

Further reactions
* 2-Methoxy-6-all-trans-polyprenyl-1,4-benzoquinol => 5-Methoxy-2-methyl-3-(all-trans-polyprenyl)benzene-1,4-diol. S-Adenosyl-L-methionine + 2-Methoxy-6-all-trans-polyprenyl-1,4-benzoquinol <=> S-Adenosyl-L-homocysteine + 5-Methoxy-2-methyl-3-(all-trans-polyprenyl)benzene-1,4-diol (R09737, EC 2.1.1.201). Catalysed by demethylmenaquinone methyltransferase / 2-methoxy-6-polyprenyl-1,4-benzoquinol methylase: menG.
* Phylloquinone => Phylloquinol. Phylloquinone + NADH + H+ <=> Phylloquinol + NAD+ (R03816, EC 1.6.5.2). Catalysed by NAD(P)H dehydrogenase (quinone): PspKH34_31890; NAD(P)H dehydrogenase (quinone): ytfG (PspKH34_23390).
* Menaquinone => Menaquinol. Menaquinone + H+ + NADH <=> Menaquinol + NAD+ (R02964, EC 1.6.5.2). Catalysed by NAD(P)H dehydrogenase (quinone): PspKH34_31890; NAD(P)H dehydrogenase (quinone): ytfG.
* 2-Polyprenyl-6-methoxy-1,4-benzoquinone + S-Adenosyl-L-methionine <=> 2-Polyprenyl-3-methyl-6-methoxy-1,4-benzoquinone + S-Adenosyl-L-homocysteine (R08774). Catalysed by demethylmenaquinone methyltransferase / 2-methoxy-6-polyprenyl-1,4-benzoquinol methylase: menG.

Modules complete in this genome
* Menaquinone biosynthesis, chorismate (+ polyprenyl-PP) => menaquinol (M00116)
